One subsystem of Photobacterium_phosphoreum_MAG_03__testmultiplegenomes_RAST_fbamodel_SEED_model (TheMEMOLab/SalmonMicrobialGenomeAtlas_SMGA), a genome-scale metabolic model of Photobacterium phosphoreum: 12 reactions and 10 genes.
The model file names no subsystems; reactions are grouped by the subsystem or pathway that their identifiers have in BiGG, VMH, KEGG or MetaCyc, so a group may be only a fragment of its pathway.

- L-2-Amino-6-oxopimelate => H2O + H+ + tetrahydrodipicolinate in the cytosol_0. rxn03012 (EC 3.5.99.-), encoded by unknown gene.
- H2O + Succinyl-CoA + tetrahydrodipicolinate => CoA + N-Succinyl-L-2-amino-6-oxopimelate in the cytosol_0. Succinyl CoA 2 3 4 5 tetrahydropyridine 2 6 dicarboxylate N succinyltransferase (EC 2.3.1.117), encoded by Photobacterium_phosphoreum_MAG_03__testmultiplegenomes.RAST.CDS.1139.
- L-Glutamate + N-Succinyl-L-2-amino-6-oxopimelate => N-Succinyl-L-2,6-diaminopimelate + 2-Oxoglutarate in the cytosol_0. N Succinyl L 2 6 diaminoheptanedioate 2 oxoglutarate amino transferase (EC 2.6.1.17), encoded by unknown gene.
- H2O + N-Succinyl-L-2,6-diaminopimelate <=> Succinate + LL-2,6-Diaminopimelate in the cytosol_0. N-Succinyl-LL-2,6-diaminoheptanedioate amidohydrolase (EC 3.5.1.18), encoded by Photobacterium_phosphoreum_MAG_03__testmultiplegenomes.RAST.CDS.2164 or Photobacterium_phosphoreum_MAG_03__testmultiplegenomes.RAST.CDS.3215.
- LL-2,6-Diaminopimelate <=> meso-2,6-Diaminopimelate in the cytosol_0. LL-2,6-Diaminoheptanedioate 2-epimerase (EC 5.1.1.7), encoded by Photobacterium_phosphoreum_MAG_03__testmultiplegenomes.RAST.CDS.1242.
- ATP + meso-2,6-Diaminopimelate + UDP-N-acetylmuramoyl-L-alanyl-D-glutamate => ADP + Phosphate + H+ + UDP-N-acetylmuramoyl-L-alanyl-D-gamma-glutamyl-meso-2-6-diaminopimelate in the cytosol_0. UDP N acetylmuramoyl L alanyl D glutamate L meso 2 6 diaminoheptanedioate gamma ligase ADP forming (EC 6.3.2.13), encoded by Photobacterium_phosphoreum_MAG_03__testmultiplegenomes.RAST.CDS.3005.
- ATP + Ala-Ala + UDP-N-acetylmuramoyl-L-alanyl-D-gamma-glutamyl-meso-2-6-diaminopimelate => ADP + Phosphate + H+ + UDP-N-acetylmuramoyl-L-alanyl-D-glutamyl-6-carboxy-L-lysyl-D-alanyl- D-alanine in the cytosol_0. UDP N acetylmuramoyl L alanyl D glutamyl meso 2 6 diaminoheptanedioate D alanyl D alanine ligaseADP forming (EC 6.3.2.10, 6.3.2.15), encoded by Photobacterium_phosphoreum_MAG_03__testmultiplegenomes.RAST.CDS.3006.
- H+ + meso-2,6-Diaminopimelate => CO2 + L-Lysine in the cytosol_0. meso 2 6 diaminoheptanedioate carboxy lyase L lysine forming (EC 4.1.1.20), encoded by Photobacterium_phosphoreum_MAG_03__testmultiplegenomes.RAST.CDS.1241 or Photobacterium_phosphoreum_MAG_03__testmultiplegenomes.RAST.CDS.385.
- NADP + tetrahydrodipicolinate <=> NADPH + H+ + Dihydrodipicolinate in the cytosol_0. 2,3,4,5-Tetrahydrodipicolinate:NADP+ oxidoreductase (EC 1.3.1.26), encoded by Photobacterium_phosphoreum_MAG_03__testmultiplegenomes.RAST.CDS.4623.
- H2O + NADP + tetrahydrodipicolinate <=> NADPH + H+ + (2S,4S)-4-Hydroxy-2,3,4,5-tetrahydrodipicolinate in the cytosol_0. 2,3,4,5-tetrahydrodipicolinate:NADP+ 4-oxidoreductase, encoded by Photobacterium_phosphoreum_MAG_03__testmultiplegenomes.RAST.CDS.4623.
- Pyruvate + L-Aspartate4-semialdehyde <=> H2O + H+ + (2S,4S)-4-Hydroxy-2,3,4,5-tetrahydrodipicolinate in the cytosol_0. L-aspartate-4-semialdehyde hydro-lyase [adding pyruvate and cyclizing; (2S,4S)-4-hydroxy-2,3,4,5-tetrahydrodipicolinate-forming] (EC 4.3.3.7), encoded by Photobacterium_phosphoreum_MAG_03__testmultiplegenomes.RAST.CDS.4417.
- H2O + NAD + tetrahydrodipicolinate <=> NADH + H+ + (2S,4S)-4-Hydroxy-2,3,4,5-tetrahydrodipicolinate in the cytosol_0. 2,3,4,5-tetrahydrodipicolinate:NAD+ 4-oxidoreductase (EC 1.17.1.8), encoded by Photobacterium_phosphoreum_MAG_03__testmultiplegenomes.RAST.CDS.4623.

Genes: Photobacterium_phosphoreum_MAG_03__testmultiplegenomes.RAST.CDS.1242, Photobacterium_phosphoreum_MAG_03__testmultiplegenomes.RAST.CDS.3005, Photobacterium_phosphoreum_MAG_03__testmultiplegenomes.RAST.CDS.1241, Photobacterium_phosphoreum_MAG_03__testmultiplegenomes.RAST.CDS.385, Photobacterium_phosphoreum_MAG_03__testmultiplegenomes.RAST.CDS.3006, Photobacterium_phosphoreum_MAG_03__testmultiplegenomes.RAST.CDS.1139, Photobacterium_phosphoreum_MAG_03__testmultiplegenomes.RAST.CDS.4623, Photobacterium_phosphoreum_MAG_03__testmultiplegenomes.RAST.CDS.2164, Photobacterium_phosphoreum_MAG_03__testmultiplegenomes.RAST.CDS.3215, Photobacterium_phosphoreum_MAG_03__testmultiplegenomes.RAST.CDS.4417

Subsystem: Lysine biosynthesis